Caprolactam degradation - Chryseobacterium gleum
KEGG pathway cgle00930
Organism: Chryseobacterium gleum (Prokaryotes > Bacteria > Bacteroidota > Chryseobacterium)
Genes are placed on KEGG's reference pathway by orthology. The organism may not use every step.
Class: Metabolism > Xenobiotics biodegradation and metabolism

Reactions
- epsilon-Caprolactone => 6-Hydroxyhexanoic acid. epsilon-Caprolactone + H2O <=> 6-Hydroxyhexanoic acid (R03751, EC 3.1.1.17). Catalysed by gluconolactonase: gnl (NCTC11432_05191).
- (3S)-3-Hydroxyadipyl-CoA => 3-Oxoadipyl-CoA. (3S)-3-Hydroxyadipyl-CoA + NAD+ <=> 3-Oxoadipyl-CoA + NADH + H+ (R06941, EC 1.1.1.157, 1.1.1.35). Catalysed by 3-hydroxyacyl-CoA dehydrogenase: fadB2 (NCTC11432_02002).
